# Virion - Lassa virus and SFTS virus - Ictidomys tridecemlineatus (thirteen-lined ground squirrel)
KEGG pathway iti03273
Organism: Ictidomys tridecemlineatus (thirteen-lined ground squirrel) (Eukaryotes > Animals > Mammals > Rodents)
Genes are placed on KEGG's reference pathway by orthology. The organism may not use every step.
Class: Genetic Information Processing > Information processing in viruses

## Genes
  Dag1 (101967102): dystroglycan 1 [K06265]
  Tfrc (101970131): transferrin receptor protein 1 [K06503]
  Lamp1 (101954584): lysosome-associated membrane glycoprotein 1 [K06528]
  Lamp2 (101977343): lysosome-associated membrane glycoprotein 2 isoform X2 [K06528]
  101970376: CD209 antigen-like protein E [K06563]
  120891532: CD209 antigen-like protein E [K06563]
  Myh11 (101963227): myosin-11 isoform X1 [K10352]
  Myh10 (101968553): myosin-10 isoform X6 [K10352]
  Myh14 (101976882): myosin-14 [K10352]
  Myh9 (101978565): myosin-9 isoform X3 [K10352]
  Pcdh9 (101955006): protocadherin delta 1 [K16498]
  Pcdh1 (101959232): protocadherin delta 1 [K16498]
  Pcdh11x (101970774): protocadherin delta 1 [K16498]
  Pcdh20 (101972812): protocadherin delta 1 [K16498]
  Pcdh7 (101975560): protocadherin delta 1 [K16498]
